A KEGG organism pathway
Organism: Cycloclasticus zancles (Prokaryotes > Bacteria > other Gammaproteobacteria > Cycloclasticus)
The steps and any description are KEGG's general ones. This genome's genes are matched to them by orthology.

## Reaction sequence 1 (genes listed for only part of it)
(1) beta-D-Glucose 6-phosphate => D-Glucono-1,5-lactone 6-phosphate. Reaction R02736 or R10907. No gene is listed for this step.
(2) D-Glucono-1,5-lactone 6-phosphate => 6-Phospho-D-gluconate. Reaction R02035. No gene is listed for this step.
(3) 6-Phospho-D-gluconate => D-Ribulose 5-phosphate. Reaction R01528 or R10221. No gene is listed for this step.
(4) D-Ribulose 5-phosphate <=> D-Xylulose 5-phosphate (R01529, EC 5.1.3.1). Catalysed by ribulose-phosphate 3-epimerase: CYCME_0421.
(5) From the product of step 3: D-Ribulose 5-phosphate <=> D-Ribose 5-phosphate. D-Ribose 5-phosphate <=> D-Ribulose 5-phosphate (R01056, EC 5.3.1.6). Catalysed by ribose 5-phosphate isomerase A: CYCME_0471.
(6) D-Ribose 5-phosphate + D-Xylulose 5-phosphate <=> Sedoheptulose 7-phosphate + D-Glyceraldehyde 3-phosphate. Sedoheptulose 7-phosphate + D-Glyceraldehyde 3-phosphate <=> D-Ribose 5-phosphate + D-Xylulose 5-phosphate (R01641, EC 2.2.1.1). Catalysed by transketolase: CYCME_0371.
(7) Sedoheptulose 7-phosphate + D-Glyceraldehyde 3-phosphate <=> D-Erythrose 4-phosphate + D-Fructose 6-phosphate. Reaction R08575. No gene is listed for this step.
(8) D-Erythrose 4-phosphate + D-Xylulose 5-phosphate <=> D-Fructose 6-phosphate + D-Glyceraldehyde 3-phosphate. D-Fructose 6-phosphate + D-Glyceraldehyde 3-phosphate <=> D-Erythrose 4-phosphate + D-Xylulose 5-phosphate (R01067, EC 2.2.1.1). Catalysed by transketolase: CYCME_0371.
(9) D-Fructose 6-phosphate <=> alpha-D-Glucose 6-phosphate. alpha-D-Glucose 6-phosphate <=> D-Fructose 6-phosphate (R13199, EC 5.3.1.9). Catalysed by glucose-6-phosphate isomerase: CYCME_0464.
(10) alpha-D-Glucose 6-phosphate <=> beta-D-Glucose 6-phosphate (R02739, EC 5.3.1.9). Catalysed by glucose-6-phosphate isomerase: CYCME_0464.

## Reaction sequence 2 (genes listed for only part of it)
(1) D-Ribulose 5-phosphate + Formaldehyde <=> D-arabino-Hex-3-ulose 6-phosphate. Reaction R05338. No gene is listed for this step.
(2) D-arabino-Hex-3-ulose 6-phosphate <=> D-Fructose 6-phosphate. Reaction R05339. No gene is listed for this step.
(3) D-Fructose 6-phosphate => D-Fructose 1,6-bisphosphate. ATP + D-Fructose 6-phosphate <=> ADP + D-Fructose 1,6-bisphosphate (R00756, EC 2.7.1.11). Catalysed by ATP-dependent phosphofructokinase / diphosphate-dependent phosphofructokinase: CYCME_0393.
(4) D-Fructose 1,6-bisphosphate <=> D-Glyceraldehyde 3-phosphate. D-Fructose 1,6-bisphosphate <=> Glycerone phosphate + D-Glyceraldehyde 3-phosphate (R01068, EC 4.1.2.13). Catalysed by fructose-bisphosphate aldolase, class II: fbaA (CYCME_1977).

## Further reactions
* D-Ribose 5-phosphate <=> 5-Phospho-alpha-D-ribose 1-diphosphate. ATP + D-Ribose 5-phosphate <=> AMP + 5-Phospho-alpha-D-ribose 1-diphosphate (R01049, EC 2.7.6.1). Catalysed by ribose-phosphate pyrophosphokinase: CYCME_0724.
* D-Glyceraldehyde => D-Glycerate. D-Glyceraldehyde + H2O + Oxidized ferredoxin <=> D-Glycerate + H+ + Reduced ferredoxin (R08571, EC 1.2.7.5). Catalysed by aldehyde:ferredoxin oxidoreductase: CYCME_0309.
* D-Xylulose 5-phosphate => D-Glyceraldehyde 3-phosphate. D-Xylulose 5-phosphate + Orthophosphate <=> Acetyl phosphate + D-Glyceraldehyde 3-phosphate + H2O (R01621, EC 4.1.2.9). Catalysed by xylulose-5-phosphate/fructose-6-phosphate phosphoketolase: CYCME_1300.
* D-Fructose 6-phosphate <=> D-Fructose 1,6-bisphosphate. Diphosphate + D-Fructose 6-phosphate <=> Orthophosphate + D-Fructose 1,6-bisphosphate (R00764, EC 2.7.1.90). Catalysed by ATP-dependent phosphofructokinase / diphosphate-dependent phosphofructokinase: CYCME_0393.
* alpha-D-Glucose 6-phosphate <=> beta-D-Fructose 6-phosphate (R02740, EC 5.3.1.9). Catalysed by glucose-6-phosphate isomerase: CYCME_0464.
* alpha-D-Ribose 1-phosphate <=> D-Ribose 5-phosphate (R01057, EC 5.4.2.2). Catalysed by phosphomannomutase / phosphoglucomutase: CYCME_0529.

The pathway described above: Pentose phosphate pathway - Cycloclasticus zancles
KEGG pathway cza00030
Class: Metabolism > Carbohydrate metabolism

The pentose phosphate pathway is a process of glucose turnover that produces NADPH as reducing equivalents and pentoses as essential parts of nucleotides. There are two different phases in the pathway. One is irreversible oxidative phase in which glucose-6P is converted to ribulose-5P by oxidative decarboxylation, and NADPH is generated. The other is reversible non-oxidative phase in which phosphorylated sugars are interconverted to generate xylulose-5P, ribulose-5P, and ribose-5P. Phosphoribosyl pyrophosphate (PRPP) formed from ribose-5P is an activated compound used in the biosynthesis of histidine and purine/pyrimidine nucleotides. This pathway map also shows the Entner-Doudoroff pathway where 6-P-gluconate is dehydrated and then cleaved into pyruvate and glyceraldehyde-3P.

## Modules complete in this genome
* PRPP biosynthesis, ribose-5P => PRPP (M00005)
